Non-homologous end-joining - Brevibacillus laterosporus
KEGG pathway blr03450
Organism: Brevibacillus laterosporus (Prokaryotes > Bacteria > Bacilli > Brevibacillus)
Projected from a reference pathway through KEGG orthologs, so not all of it need apply to this organism.
Class: Genetic Information Processing > Replication and repair

[Genes]
ykoV (BRLA_c033570): putative DNA repair protein YkoV [K10979]
BRLA_c033610: putative DNA ligase-like protein [K01971; EC 6.5.1.1]
ykoU (BRLA_c033620): putative ATP-dependent DNA ligase YkoU [K01971; EC 6.5.1.1]
